AGORA2 Paeniclostridium sordellii R15892: Vitamin B2 metabolism
Organism: Paeniclostridium sordellii R15892
9 reactions and 8 genes.
Reactions are grouped by the subsystem they have in other AGORA2 strains.

reaction | equation | compartment | EC | gene rule | PMID
DB4PS: 3,4-Dihydroxy-2-butanone-4-phosphate synthase | D-ribulose 5-phosphate(2-) -> 3,4-dihydroxy-2-butanone 4-phosphate + Formate + H+ | cytoplasm | 4.1.99.12 | Paeniclostridium_sordellii_R15892__.RAST.CDS.238 and Paeniclostridium_sordellii_R15892__.RAST.CDS.238 | -
RBFSa: riboflavin synthase | 4-(1-D-Ribitylamino)-5-aminouracil + 3,4-dihydroxy-2-butanone 4-phosphate -> 6,7-Dimethyl-8-(1-D-ribityl)lumazine + 2 H2O + phosphate | cytoplasm | 2.5.1.9 | Paeniclostridium_sordellii_R15892__.RAST.CDS.239 | -
RBFSb: riboflavin synthase | 2 6,7-Dimethyl-8-(1-D-ribityl)lumazine -> 4-(1-D-Ribitylamino)-5-aminouracil + Riboflavin | cytoplasm | 2.5.1.9 | Paeniclostridium_sordellii_R15892__.RAST.CDS.237 | -
RBFK: Riboflavin Kinase | ATP + Riboflavin -> ADP + FMN + H+ | cytoplasm | 2.7.1.26 | Paeniclostridium_sordellii_R15892__.RAST.CDS.1620 and Paeniclostridium_sordellii_R15892__.RAST.CDS.1620 | -
FMNAT: FMN Adenylyltransferase | ATP + FMN + H+ -> FAD + Diphosphate | cytoplasm | 2.7.7.2 | Paeniclostridium_sordellii_R15892__.RAST.CDS.1620 and Paeniclostridium_sordellii_R15892__.RAST.CDS.1620 | -
GTPCII: GTP cyclohydrolase II | GTP + 3 H2O -> 2,5-Diamino-6-hydroxy-4-(5-phosphoribosylamino)-pyrimidine + Formate + 2 H+ + Diphosphate | cytoplasm | 3.5.4.25 | Paeniclostridium_sordellii_R15892__.RAST.CDS.238 | -
DHPPDA: diaminohydroxyphosphoribosylaminopyrimidine deaminase | 2,5-Diamino-6-hydroxy-4-(5-phosphoribosylamino)-pyrimidine + H2O + H+ -> 5-Amino-6-(5-phosphoribosylamino)uracil + Ammonium | cytoplasm | 3.5.4.26 | Paeniclostridium_sordellii_R15892__.RAST.CDS.236 and Paeniclostridium_sordellii_R15892__.RAST.CDS.236 | -
APRAUR: 5-amino-6-(5-phosphoribosylamino)uracil reductase | 5-Amino-6-(5-phosphoribosylamino)uracil + H+ + NADPH -> 5-Amino-6-(5-phosphoribitylamino)uracil + NADP+ | cytoplasm | 1.1.1.193 | Paeniclostridium_sordellii_R15892__.RAST.CDS.236 | -
GTPDPK: GTP diphosphokinase | ATP + GTP -> AMP + Guanosine 3-diphosphate 5-triphosphate + H+ | cytoplasm | 2.7.6.5 | Paeniclostridium_sordellii_R15892__.RAST.CDS.3030 or Paeniclostridium_sordellii_R15892__.RAST.CDS.2614 or Paeniclostridium_sordellii_R15892__.RAST.CDS.2892 | -